One subsystem of EMBL GEMs Sphingorhabdus marina DSM 22363, a genome-scale metabolic model of Sphingorhabdus marina DSM 22363: 5 reactions and 5 genes.
The model file names no subsystems; reactions are grouped by the subsystem or pathway that their identifiers have in BiGG, VMH, KEGG or MetaCyc, so a group may be only a fragment of its pathway.

1. Acetyl CoA C acyltransferase  decanoyl CoA, EC 2.3.1.16
   Acetyl-CoA + Decanoyl CoA ⇌ 3-Oxododecanoyl-CoA + Coenzyme A  (cytosol)
   Genes: WP_074203850.1

2. Acetyl CoA C acyltransferase  dodecanoyl CoA
   Acetyl-CoA + Dodecanoyl CoA n C120CoA ⇌ 3-Oxotetradecanoyl-CoA + Coenzyme A  (cytosol)
   Genes: WP_074203850.1

3. Acyl CoA dehydrogenase  2 methylbutnoyl CoA, EC 1.3.99.2
   O2 + 2 2-Methylbutanoyl-CoA → 2 H2O + 2 Trans-2-Methylbut-2-enoyl-CoA  (cytosol)
   Genes: WP_074206299.1 or WP_084192597.1

4. Acyl CoA dehydrogenase  decanoyl CoA, EC 1.1.1, 1.3.99.3
   Nicotinamide adenine dinucleotide + Decanoyl CoA ⇌ Trans-Dec-2-enoyl-CoA + H+ + Nicotinamide adenine dinucleotide - reduced  (cytosol)
   Genes: WP_074203393.1 or WP_074205891.1

5. Acyl CoA dehydrogenase  dodecanoyl CoA
   Nicotinamide adenine dinucleotide + Dodecanoyl CoA n C120CoA ⇌ H+ + Nicotinamide adenine dinucleotide - reduced + Trans Dodec 2 enoyl CoA  (cytosol)
   Genes: WP_074203393.1 or WP_074205891.1

Subsystem: Lipids